A KEGG organism pathway
Organism: Aeromonas media (Prokaryotes > Bacteria > other Gammaproteobacteria > Aeromonas)
Genes are placed on KEGG's reference pathway by orthology. The organism may not use every step.
Only part of this genome's gene assignments is listed here.

Reactions
- 5-Aminopentanoate <=> 5-Oxopentanoate. 5-Aminopentanoate + 2-Oxoglutarate <=> 5-Oxopentanoate + L-Glutamate (R02274, EC 2.6.1.48). Catalysed by 4-aminobutyrate aminotransferase / (S)-3-amino-2-methylpropionate transaminase / 5-aminovalerate transaminase: B224_3813.
- 5-Oxopentanoate <=> Glutarate. 5-Oxopentanoate + NAD+ + H2O <=> Glutarate + NADH + H+ (R02401, EC 1.2.1.20). Catalysed by succinate-semialdehyde dehydrogenase / glutarate-semialdehyde dehydrogenase: B224_3811.
- Crotonoyl-CoA => (S)-3-Hydroxybutanoyl-CoA. (S)-3-Hydroxybutanoyl-CoA <=> Crotonoyl-CoA + H2O (R03026, EC 4.2.1.17). Catalysed by 3-hydroxyacyl-CoA dehydrogenase / enoyl-CoA hydratase / 3-hydroxybutyryl-CoA epimerase: B224_2161; 3-hydroxyacyl-CoA dehydrogenase / enoyl-CoA hydratase / 3-hydroxybutyryl-CoA epimerase / enoyl-CoA isomerase: B224_5673.
- (S)-3-Hydroxybutanoyl-CoA <=> Acetoacetyl-CoA. (S)-3-Hydroxybutanoyl-CoA + NAD+ <=> Acetoacetyl-CoA + NADH + H+ (R01975, EC 1.1.1.35). Catalysed by 3-hydroxyacyl-CoA dehydrogenase / enoyl-CoA hydratase / 3-hydroxybutyryl-CoA epimerase: B224_2161; 3-hydroxyacyl-CoA dehydrogenase / enoyl-CoA hydratase / 3-hydroxybutyryl-CoA epimerase / enoyl-CoA isomerase: B224_5673.
- Acetoacetyl-CoA => Acetyl-CoA. 2 Acetyl-CoA <=> CoA + Acetoacetyl-CoA (R00238, EC 2.3.1.9). Catalysed by acetyl-CoA C-acetyltransferase: B224_2141.
- L-Lysine <=> D-Lysine (R00460, EC 5.1.1.10). Catalysed by amino-acid racemase: B224_5791; amino-acid racemase: B224_1498.
- [Dihydrolipoyllysine-residue succinyltransferase] S-glutaryldihydrolipoyllysine => Glutaryl-CoA. Glutaryl-CoA + Enzyme N6-(dihydrolipoyl)lysine <=> CoA + [Dihydrolipoyllysine-residue succinyltransferase] S-glutaryldihydrolipoyllysine (R02571, EC 2.3.1.61). Catalysed by 2-oxoglutarate dehydrogenase E2 component (dihydrolipoamide succinyltransferase): B224_2695.
- Enzyme N6-(dihydrolipoyl)lysine => Enzyme N6-(lipoyl)lysine. Enzyme N6-(dihydrolipoyl)lysine + NAD+ <=> Enzyme N6-(lipoyl)lysine + NADH + H+ (R07618, EC 1.8.1.4). Catalysed by dihydrolipoyl dehydrogenase: B224_0125.
- 5-Aminopentanal => 5-Aminopentanoate. 5-Aminopentanal + NAD+ + H2O <=> 5-Aminopentanoate + NADH + H+ (R12215, EC 1.2.1.19). Catalysed by aminobutyraldehyde dehydrogenase: B224_0217.

This pathway is Lysine degradation - Aeromonas media.
KEGG pathway amed00310
Class: Metabolism > Amino acid metabolism
